Pathway: Sulfur metabolism - Salmonella sp. SSDFZ69
KEGG pathway salz00920
Organism: Salmonella sp. SSDFZ69 (Prokaryotes > Bacteria > Enterobacteria > Salmonella)
Projected from a reference pathway through KEGG orthologs, so not all of it need apply to this organism.
Class: Metabolism > Energy metabolism

Sulfur is an essential element for life and the metabolism of organic sulfur compounds plays an important role in the global sulfur cycle. Sulfur occurs in various oxidation states ranging from +6 in sulfate to -2 in sulfide (H2S). Sulfate reduction can occur in both an energy consuming assimilatory pathway and an energy producing dissimilatory pathway. The assimilatory pathway, which is found in a wide range of organisms, produces reduced sulfur compounds for the biosynthesis of S-containing amino acids and does not lead to direct excretion of sulfide. In the dissimilatory pathway, which is restricted to obligatory anaerobic bacterial and archaeal lineages, sulfate (or sulfur) is the terminal electron acceptor of the respiratory chain producing large quantities of inorganic sulfide. Both pathways start from the activation of sulfate by reaction with ATP to form adenylyl sulfate (APS). In the assimilatory pathway APS is converted to 3'-phosphoadenylyl sulfate (PAPS) and then reduced to sulfite, and sulfite is further reduced to sulfide by the assimilatory sulfite reductase. In the dissimilatory pathway APS is directly reduced to sulfite, and sulfite is further reduced to sulfide by the dissimilatory sulfite reductase. The capacity for oxidation of sulfur is quite widespread among bacteria and archaea, comprising phototrophs and chemolithoautotrophs. The SOX (sulfur-oxidation) system is a well-known sulfur oxidation pathway and is found in both photosynthetic and non-photosynthetic sulfur-oxidizing bacteria. Green sulfur bacteria and purple sulfur bacteria carry out anoxygenic photosynthesis with reduced sulfur compounds such as sulfide and elemental sulfur, as well as thiosulfate (in some species with the SOX system), as the electron donor for photoautotrophic growth. In some chemolithoautotrophic sulfur oxidizers (such as Thiobacillus denitrificans), it has been suggested that dissimilatory sulfur reduction enzymes operate in the reverse direction, forming a sulfur oxidation pathway from sulfite to APS and then to sulfate.

Assimilatory sulfate reduction, sulfate => H2S (module M00176, complete in this genome):
(1) Sulfate <=> Adenylyl sulfate. ATP + Sulfate <=> Diphosphate + Adenylyl sulfate (R00529, EC 2.7.7.4). Catalysed by sulfate adenylyltransferase subunit 1: cysN (EOS98_04825); sulfate adenylyltransferase subunit 2: EOS98_04820.
(2) Adenylyl sulfate => 3'-Phosphoadenylyl sulfate. ATP + Adenylyl sulfate <=> ADP + 3'-Phosphoadenylyl sulfate (R00509, EC 2.7.1.25). Catalysed by adenylylsulfate kinase: cysC (EOS98_04830).
(3) 3'-Phosphoadenylyl sulfate => Sulfite. Thioredoxin + 3'-Phosphoadenylyl sulfate <=> Thioredoxin disulfide + Sulfite + Adenosine 3',5'-bisphosphate (R02021, EC 1.8.4.8). Catalysed by phosphoadenosine phosphosulfate reductase: cysH (EOS98_04765).
(4) Sulfite <=> Hydrogen sulfide. Hydrogen sulfide + 3 NADP+ + 3 H2O <=> Sulfite + 3 NADPH + 3 H+ (R00858, EC 1.8.1.2). Catalysed by sulfite reductase (NADPH) flavoprotein alpha-component: EOS98_04750; sulfite reductase (NADPH) hemoprotein beta-component: cysI (EOS98_04755); anaerobic sulfite reductase subunit C: EOS98_06195; anaerobic sulfite reductase subunit A: asrA (EOS98_06205); anaerobic sulfite reductase subunit B: asrB (EOS98_06200).

Cysteine biosynthesis, serine => cysteine (module M00021, complete in this genome):
(1) L-Serine => O-Acetyl-L-serine. L-Serine + Acetyl-CoA <=> O-Acetyl-L-serine + CoA (R00586, EC 2.3.1.30). Catalysed by serine O-acetyltransferase: EOS98_00740.
(2) O-Acetyl-L-serine + Hydrogen sulfide => L-Cysteine. O-Acetyl-L-serine + Hydrogen sulfide <=> L-Cysteine + Acetate (R00897, EC 2.5.1.47). Catalysed by cysteine synthase: EOS98_16810, cysK (EOS98_06815).

Further reactions:
- 3'-Phosphoadenylyl sulfate => Adenylyl sulfate. 3'-Phosphoadenylyl sulfate + H2O <=> Adenylyl sulfate + Orthophosphate (R00508, EC 3.1.3.7). Catalysed by 3'(2'), 5'-bisphosphate nucleotidase: cysQ (EOS98_20215).
- Sulfite <=> Hydrogen sulfide. Sulfite + 3 NADH + 3 H+ <=> Hydrogen sulfide + 3 NAD+ + 3 H2O (R10146). Catalysed by anaerobic sulfite reductase subunit C: EOS98_06195; anaerobic sulfite reductase subunit A: asrA; anaerobic sulfite reductase subunit B: asrB.
- O-Succinyl-L-homoserine + Hydrogen sulfide => Succinate + L-Homocysteine. O-Succinyl-L-homoserine + Hydrogen sulfide <=> L-Homocysteine + Succinate (R01288, EC 2.5.1.48). Catalysed by cystathionine gamma-synthase: EOS98_21810.
- Dimethyl sulfoxide => Dimethyl sulfide. Dimethyl sulfide + Menaquinone + H2O <=> Dimethyl sulfoxide + Menaquinol (R09501, EC 1.8.5.3). Catalysed by anaerobic dimethyl sulfoxide reductase subunit A: EOS98_20780, EOS98_14545; anaerobic dimethyl sulfoxide reductase subunit B: dmsB (EOS98_20775), dmsB (EOS98_14540), dmsB (EOS98_11955); anaerobic dimethyl sulfoxide reductase subunit C: EOS98_20770, EOS98_14535.
- Thiosulfate => Sulfite. Thiosulfate + Cyanide ion <=> Sulfite + Thiocyanate (R01931, EC 2.8.1.1). Catalysed by thiosulfate/3-mercaptopyruvate sulfurtransferase: sseA (EOS98_06285); thiosulfate sulfurtransferase: glpE (EOS98_01660).
- Thiosulfate <=> Hydrogen sulfide + Sulfite. Thiosulfate + Menaquinol <=> Sulfite + Hydrogen sulfide + Menaquinone (R10149, EC 1.8.5.5). Catalysed by thiosulfate reductase / polysulfide reductase chain A: phsA (EOS98_08685); thiosulfate reductase electron transport protein: EOS98_08690; thiosulfate reductase cytochrome b subunit: EOS98_08695.
- Tetrathionate => Thiosulfate. Tetrathionate + 2 e- <=> 2 Thiosulfate (R10150). Catalysed by tetrathionate reductase subunit A: ttrA (EOS98_12555); tetrathionate reductase subunit B: ttrB (EOS98_12545); tetrathionate reductase subunit C: ttrC (EOS98_12550).
- L-Homoserine => O-Succinyl-L-homoserine. Succinyl-CoA + L-Homoserine <=> CoA + O-Succinyl-L-homoserine (R01777, EC 2.3.1.46). Catalysed by homoserine O-succinyltransferase/O-acetyltransferase: EOS98_21420.

Other genes on the map:
- EOS98_06745: sulfate ABC transporter substrate-binding protein [K02048]
- EOS98_21995: sulfate ABC transporter substrate-binding protein [K23163]
- cysT (EOS98_06750): sulfate/thiosulfate ABC transporter permease CysT [K02046]
- cysW (EOS98_06755): sulfate/thiosulfate ABC transporter permease CysW [K02047]
- cysA (EOS98_06760): sulfate/thiosulfate ABC transporter ATP-binding protein CysA [K02045; EC 7.3.2.3]

Modules complete in this genome:
- Cysteine biosynthesis, serine => cysteine (M00021)
- Assimilatory sulfate reduction, sulfate => H2S (M00176)
